UDP-alpha-D-glucuronate biosynthesis in Aureitalea marina

Class: Nucleotide-sugar biosynthesis. Proteins placed by automatic annotation (unreviewed entries).

Sub-pathway: UDP-alpha-D-glucuronate from UDP-alpha-D-glucose
Step 1 of 1: UDP-glucose 6-dehydrogenase (EC 1.1.1.22). Genes: BST85_04415 (A0A2S7KNM6)
  UDP-alpha-D-glucose + 2 NAD(+) + H2O = UDP-alpha-D-glucuronate + 2 NADH + 3 H(+) [RHEA:23596]
